Polypeptide chain elongation in Furfurilactobacillus rossiae DSM 15814

Class: Protein biosynthesis. Proteins placed by automatic annotation (unreviewed entries).

Other members. Genes: efp (FD35_GL000351, A0A0R1RSU8)
